Mouse-GEM: Tyrosine metabolism
Organism: Mus musculus
77 reactions and 39 genes.

1. Tyrosinase, EC 1.14.18.-
   5,6-dihydroxyindole-2-carboxylate → Melanin  (cytosol)
   Genes: Tyrp1
   Evidence: PMID 9434945

2. Steryl-Sulfatase, EC 3.1.6.2
   3,3-diiodo-L-thyronine-4-O-sulfate + H2O ⇌ 3,3-diiodo-L-thyronine + H+ + sulfate  (Golgi apparatus)
   Genes: Sts
   Evidence: PMID 11861502, 2765556, 3988241, 7263841, 8767510

3. Steryl-Sulfatase, EC 3.1.6.2
   3,5-diiodo-L-thyronine-4-O-sulfate + H2O ⇌ 3,5-diiodo-L-thyronine + H+ + sulfate  (Golgi apparatus)
   Genes: Sts
   Evidence: PMID 11861502, 2765556, 3988241, 7263841, 8767510

4. Steryl-Sulfatase, EC 3.1.6.2
   3-monoiodo-L-thyronine-4-O-sulfate + H2O ⇌ 3-monoiodo-L-thyronine + H+ + sulfate  (Golgi apparatus)
   Genes: Sts
   Evidence: PMID 11861502, 2765556, 3988241, 7263841, 8767510

5. Steryl-Sulfatase, EC 3.1.6.2
   3,3-diiodo-L-thyronine-4-O-sulfate + H2O ⇌ 3,3-diiodo-L-thyronine + H+ + sulfate  (endoplasmic reticulum)
   Genes: Sts
   Evidence: PMID 11861502, 2765556, 3988241, 7263841, 8767510

6. Steryl-Sulfatase, EC 3.1.6.2
   3,5-diiodo-L-thyronine-4-O-sulfate + H2O ⇌ 3,5-diiodo-L-thyronine + H+ + sulfate  (endoplasmic reticulum)
   Genes: Sts
   Evidence: PMID 11861502, 2765556, 3988241, 7263841, 8767510

7. Steryl-Sulfatase, EC 3.1.6.2
   3-monoiodo-L-thyronine-4-O-sulfate + H2O ⇌ 3-monoiodo-L-thyronine + H+ + sulfate  (endoplasmic reticulum)
   Genes: Sts
   Evidence: PMID 11861502, 2765556, 3988241, 7263841, 8767510

8. Glucuronosyltransferase, EC 2.4.1.17
   UDP-glucuronate + 3,5,3,5-Tetraiodothyroacetate → H+ + UDP + 3,5,3,5-Tetraiodothyroacetate-Beta-D-Glucuronoside  (cytosol)
   Genes: Ugt1a1
   Evidence: PMID 3090812, 7364927, 8070342, 9633995

9. Glucuronosyltransferase, EC 2.4.1.17
   UDP-glucuronate + 3,5,3,5-Tetraiodothyroacetate → H+ + UDP + 3,5,3,5-Tetraiodothyroacetate-Beta-D-Glucuronoside  (endoplasmic reticulum)
   Genes: Ugt2b1 or Ugt1a6a or Ugt1a6b or Ugt1a2 or Ugt1a9 or Ugt1a1 or Ugt1a5
   Evidence: PMID 3090812, 7364927, 8070342, 9633995

10. Glucuronosyltransferase, EC 2.4.1.17
   UDP-glucuronate + 3,3,5-Triiodothyroacetate → H+ + UDP + 3,3,5-Triiodothyroacetate-Beta-D-Glucuronoside  (cytosol)
   Genes: Ugt1a1
   Evidence: PMID 2229315, 8070342, 9633995

11. Glucuronosyltransferase, EC 2.4.1.17
   UDP-glucuronate + 3,3,5-Triiodothyroacetate → H+ + UDP + 3,3,5-Triiodothyroacetate-Beta-D-Glucuronoside  (endoplasmic reticulum)
   Genes: Ugt2b1 or Ugt1a6a or Ugt1a6b or Ugt1a2 or Ugt1a9 or Ugt1a1 or Ugt1a5
   Evidence: PMID 2229315, 8070342, 9633995

12. Glucuronosyltransferase, EC 2.4.1.17
   UDP-glucuronate + 3,5,3-Triiodothyroacetate → H+ + UDP + 3,5,3-Triiodothyroacetate-Beta-D-Glucuronoside  (cytosol)
   Genes: Ugt1a1
   Evidence: PMID 2229315, 8070342, 9633995

13. Glucuronosyltransferase, EC 2.4.1.17
   UDP-glucuronate + 3,5,3-Triiodothyroacetate → H+ + UDP + 3,5,3-Triiodothyroacetate-Beta-D-Glucuronoside  (endoplasmic reticulum)
   Genes: Ugt2b1 or Ugt1a6a or Ugt1a6b or Ugt1a2 or Ugt1a9 or Ugt1a1 or Ugt1a5
   Evidence: PMID 2229315, 8070342, 9633995

14. Glucuronosyltransferase, EC 2.4.1.17
   UDP-glucuronate + 3,5-Diiodothyroacetate → H+ + UDP + 3,5-Diiodothyroacetate-Beta-D-Glucuronoside  (cytosol)
   Genes: Ugt1a1
   Evidence: PMID 2627761, 7410532, 8070342, 9633995

15. Glucuronosyltransferase, EC 2.4.1.17
   UDP-glucuronate + 3,5-Diiodothyroacetate → H+ + UDP + 3,5-Diiodothyroacetate-Beta-D-Glucuronoside  (endoplasmic reticulum)
   Genes: Ugt2b1 or Ugt1a6a or Ugt1a6b or Ugt1a2 or Ugt1a9 or Ugt1a1 or Ugt1a5
   Evidence: PMID 2627761, 7410532, 8070342, 9633995

16. Glutathione Transferase, EC 2.5.1.18
   GSH + L-dopaquinone ⇌ 5-S-glutathionyl-L-dopa  (peroxisome)
   Genes: Gstk1
   Evidence: PMID 10903891

17. Glutathione Transferase, EC 2.5.1.18
   adrenochrome + GSH ⇌ 5-S-glutathionyl-adrenochrome hydroquinone  (peroxisome)
   Genes: Gstk1
   Evidence: PMID 9038184, 9164836

18. Glutathione Transferase, EC 2.5.1.18
   GSH + noradrenochrome ⇌ 5-S-glutathionyl-noradrenochrome hydroquinone  (peroxisome)
   Genes: Gstk1
   Evidence: PMID 9038184, 9164836

19. Glutathione Transferase, EC 2.5.1.18
   GSH + L-dopachrome ⇌ 5-S-glutathionyl-dopachrome hydroquinone  (peroxisome)
   Genes: Gstk1
   Evidence: PMID 10903891

20. Peroxidase, EC 1.11.1.7
   dopamine + H2O2 → dopamine-O-quinone + 2 H2O  (lysosome)
   Genes: Mpo
   Evidence: PMID 9164836

21. Peroxidase, EC 1.11.1.7
   dopamine + H2O2 → dopamine-O-quinone + 2 H2O  (peroxisome)
   Evidence: PMID 9164836

22. Glutathione Transferase, EC 2.5.1.18
   dopamine-O-quinone + GSH ⇌ 5-S-glutathionyl-dopamine  (peroxisome)
   Genes: Gstk1
   Evidence: PMID 10903891, 9164836

23. Tyrosinase, EC 1.14.18.1
   hordenine + O2 → H2O + N,N-dimethyldopaminequinone  (Golgi apparatus)
   Genes: Tyr
   Evidence: PMID 10620346

24. Tyrosinase, EC 1.14.18.1
   hordenine + O2 → H2O + N,N-dimethyldopaminequinone  (lysosome)
   Genes: Tyr
   Evidence: PMID 10620346

25. Methionine Synthase, EC 2.1.1.13
   noradrenaline → 5 H+ + noradrenochrome  (endoplasmic reticulum)

26. L-phenylalanine carboxy-lyase (phenylethylamine-forming), EC 4.1.1.28
   H+ + phenylalanine → CO2 + phenethylamine  (cytosol)
   Genes: Ddc

27. Phenethylamine:oxygen oxidoreductase (deaminating), EC 1.4.3.4, 1.4.3.21
   H2O + O2 + phenethylamine → H+ + H2O2 + NH3 + phenylacetaldehyde  (cytosol)
   Genes: Aoc1 or Maob or Aoc3 or Aoc2 or Maoa

28. Phenylacetaldehyde:NAD+ oxidoreductase, EC 1.2.1.5, 1.2.1.39
   H2O + NAD+ + phenylacetaldehyde → 2 H+ + NADH + phenylacetate  (cytosol)
   Genes: Aldh3b1 or Aldh3a1 or Aldh3b2 or Aldh3b3
   Evidence: PMID 15230339

29. Aldehyde:NADP+ oxidoreductase, EC 1.2.1.5
   2 H+ + NADPH + phenylacetate ⇌ H2O + NADP+ + phenylacetaldehyde  (cytosol)
   Genes: Aldh3b1 or Aldh3a1 or Aldh3b2 or Aldh3b3
   Evidence: PMID 17379813, 18621017

30. Formation of Tyraminium
   H+ + NADPH + O2 + phenethylamine → H2O + NADP+ + tyramine  (cytosol)
   Evidence: PMID 23683503

31. aryl sulfotransferase (PAPS), EC 2.8.2.1
   PAPS + tyramine → H+ + PAP + tyramine-O-sulfate  (cytosol)
   Genes: Sult1a1

32. Formation of Dopamine
   H+ + NADPH + O2 + tyramine → dopamine + H2O + NADP+  (cytosol)
   Evidence: PMID 23683503

33. aryl sulfotransferase (dopamine), EC 2.8.2.1
   dopamine + PAPS → dopamine-3-O-sulfate + H+ + PAP  (cytosol)
   Genes: Sult1a1

34. Dopamine 4-O-Sulfotransferase, EC 2.8.2.1
   dopamine + PAPS → H+ + PAP + Dopamine 4-O-Sulphate  (cytosol)
   Genes: Sult1a1
   Evidence: PMID 23683503

35. Dopamine 4-O-Glucuronidation, EC 2.4.1.17
   dopamine + UDP-glucuronate → H+ + UDP + Dopamine-4-O-Glucuronide  (cytosol)
   Evidence: PMID 19116261

36. Dopamine 3-O-Glucuronidation, EC 2.4.1.17
   dopamine + UDP-glucuronate → H+ + UDP + Dopamine-3-O-Glucuronide  (cytosol)
   Evidence: PMID 23683503

37. Tyrosinase: Dopamine Oxidation, EC 1.14.18.1
   2 dopamine + O2 → 2 dopamine-O-quinone + 2 H2O  (cytosol)
   Genes: Tyr
   Evidence: PMID 10563835

38. Dopamine-O-Quinone Oxidase
   dopamine-O-quinone + H2O2 → H2O + 6-Hydroxydopamine-Quinone  (cytosol)
   Evidence: PMID 10563835

39. Dopamine-O-Quinone Cysteine Addition
   cysteine + dopamine-O-quinone → 5-S-Cysteinyldopamine  (cytosol)
   Evidence: PMID 14985818, 9952424

40. homogentisate hydroxylation, EC 4.1.1.-
   homogentisate + NADPH + O2 → CO2 + gentisate aldehyde + H2O + NADP+  (cytosol)

41. Gentisate aldehyde:NAD+ oxidoreductase, EC 1.2.1.29
   gentisate aldehyde + H2O + NAD+ → 2,5-dihydroxybenzoate + 2 H+ + NADH  (cytosol)
   Genes: Aox1
   Evidence: PMID 11569919, 16143537

42. aldehyde oxidase (gentisate aldehyde), EC 1.2.3.1
   gentisate aldehyde + H2O + O2 → 2,5-dihydroxybenzoate + H+ + H2O2  (cytosol)
   Genes: Aox1
   Evidence: PMID 11569919, 16143537

43. NADPH:oxygen oxidoreductase, EC 1.11.1.-, 1.6.3.1
   H+ + NADPH + O2 → H2O2 + NADP+  (cytosol)
   Genes: Duox1 or Duox2

44. sulfotransferase (noradrenaline), EC 2.8.2.1
   noradrenaline + PAPS → H+ + norepinephrine sulfate + PAP  (cytosol)
   Genes: Sult1a1

45. methylamine:oxygen oxidoreductase (deaminating) (copper-containing), EC 1.4.3.21, 1.4.3.22
   H2O + methylamine + O2 → formaldehyde + H+ + H2O2 + NH3  (cytosol)
   Genes: Aoc1 or Aoc3 or Aoc2
   Evidence: PMID 11136547, 14715500, 9131641

46. S-(hydroxymethyl)glutathione formaldehyde-lyase (glutathione-forming), EC 4.4.1.22
   formaldehyde + GSH ⇌ hydroxymethylglutathione  (cytosol)

47. alcohol dehydrogenase (formaldehyde), EC 1.1.1.1
   formaldehyde + GSH + NAD+ ⇌ formylglutathione + H+ + NADH  (cytosol)
   Genes: Adhfe1 or Adh6b or Adh1 or Adh7 or Adh5

48. aryl sulfotransferase (PAPS), EC 2.8.2.1
   PAPS + triiodothyronine → 3,5,3-triiodothyronine-4-sulfate + H+ + PAP  (cytosol)
   Genes: Sult1a1

49. L-tyrosine,tetrahydrobiopterin:oxygen oxidoreductase(3-hydroxylating), EC 1.14.16.2
   O2 + tetrahydrobiopterin + tyrosine → 4alpha-hydroxytetrahydrobiopterin + L-dopa  (cytosol)
   Genes: Th

50. 3,4-dihydroxy-L-phenylalanine:oxygen oxidoreductase, EC 1.14.18.1
   2 L-dopa + O2 → 2 H2O + 2 L-dopaquinone  (cytosol)
   Genes: Tyr

51. 1,2-benzenediol:oxygen oxidoreductase, EC 1.14.18.1
   O2 + 2 tyrosine → 2 L-dopa  (cytosol)
   Genes: Tyr

52. tyrosinase (4-coumarate), EC 1.14.18.1
   2 4-coumarate + O2 → 2 caffeate  (cytosol)

53. Acetylation of Tyrosine, EC 2.3.1.1
   acetyl-CoA + tyrosine → CoA + H+ + N-Acetyl-Tyrosine  (mitochondria)
   Evidence: PMID 7705801, 2507878, 11005799

54. Alternative Route for Formation of Succinylacetone, from Fumarylacetoacetate
   fumarylacetoacetate + H+ + NADH → NAD+ + Succinyl-Acetoacetate  (cytosol)
   Evidence: PMID 270706, 8790725, 12052898, 16448836, 7246125, 8776026

55. Alternative Route for Formation of Succinylacetone, from Succinyl-Acetoacetate
   H+ + Succinyl-Acetoacetate → CO2 + Succinylacetone  (cytosol)
   Evidence: PMID 270706, 8790725, 12052898, 16448836, 7246125, 8776026

56. Alternative Route for Formation of Succinylacetone, from Maleylacetoacetate
   4-maleylacetoacetate + H+ + NADH → NAD+ + Succinyl-Acetoacetate  (cytosol)
   Evidence: PMID 270706, 8790725, 12052898, 16448836, 7246125, 8776026

57. Formation of vanilpyruvic acid from Vanilalanine, EC 2.6.1.2
   3-O-methyldopa + AKG ⇌ glutamate + vanilpyruvic acid  (cytosol)
   Genes: Gpt2 or Gpt

58. Formation of Vanil-Lactate
   H+ + NADH + vanilpyruvic acid ⇌ NAD+ + Vanil-Lactate  (cytosol)

59. Acetylation of 3-Methoxy-Tyrosine
   3-O-methyldopa + acetyl-CoA → CoA + H+ + N-Acetylvanilalanine  (mitochondria)

60. 3, 4-Dihydroxyphenylethanol:NADP+ Reductase, EC 1.1.1.2
   3,4-dihydroxyphenylacetaldehyde + H+ + NADPH → NADP+ + 3,4-Dihydroxyphenylethanol  (cytosol)
   Genes: Akr1a1
   Evidence: PMID 10797558

61. Gamma-Glutamyltransferase, EC 2.3.2.2
   5-S-glutathionyl-L-dopa + H2O ⇌ glutamate + 5-S-Cysteinylglycine Dopa  (extracellular)
   Genes: Ggt5
   Evidence: PMID 9195564

62. Cysteinylglycine Dipeptidase
   H2O + 5-S-Cysteinylglycine Dopa → 5-S-cysteinyldopa + glycine  (extracellular)
   Evidence: PMID 9195564

63. L-dopachrome reduction
   H+ + L-dopachrome + NADH ⇌ 2-carboxy-2,3-dihydro-5,6-dihydroxyindole + NAD+  (cytosol)
   Evidence: PMID 11744399

64. tyrosinase (2-carboxy-2,3-dihydro-5,6-dihydroxyindole), EC 1.14.18.1
   2 2-carboxy-2,3-dihydro-5,6-dihydroxyindole + O2 → 2 H2O + 2 L-dopachrome  (cytosol)
   Genes: Tyr

65. L-Dopachrome Decarboxylation
   H+ + L-dopachrome → CO2 + 5,6-dihydroxyindole  (cytosol)
   Evidence: PMID 23683503

66. Tyrosinase: 5, 6-Dihydroxyindole Oxygen Oxidoreductase, EC 1.14.18.1
   2 5,6-dihydroxyindole + O2 → 2 H2O + 2 indole-5,6-quinone  (cytosol)
   Genes: Tyr
   Evidence: PMID 24548101

67. 5,6-dihydroxyindole-2-carboxylate to eumelanin conversion
   5,6-dihydroxyindole-2-carboxylate + O2 + indole-5,6-quinone → H2O + eumelanin  (cytosol)

68. Phenylacetaldehyde:NAD+ oxidoreductase, EC 1.2.1.5, 1.2.1.39
   H2O + NAD+ + phenylacetaldehyde → 2 H+ + NADH + phenylacetate  (mitochondria)
   Genes: Aldh3b1 or Aldh3a1 or Aldh3b2 or Aldh3b3
   Evidence: PMID 15230339

69. Aldehyde:NADP+ oxidoreductase, EC 1.2.1.5
   2 H+ + NADPH + phenylacetate ⇌ H2O + NADP+ + phenylacetaldehyde  (mitochondria)
   Genes: Aldh3b1 or Aldh3a1 or Aldh3b2 or Aldh3b3
   Evidence: PMID 17379813, 18621017

70. thyroid peroxidase (iodine), EC 1.11.1.8
   iodine + tyrosine → 3-iodo-L-tyrosine + H+ + iodide  (cytosol)
   Genes: Tpo

71. thyroid peroxidase (3-iodo-L-tyrosine), EC 1.11.1.8
   3-iodo-L-tyrosine + iodine → 3,5-diiodo-L-tyrosine + H+ + iodide  (cytosol)
   Genes: Tpo

72. iodide:hydrogen-peroxide oxidoreductase, EC 1.11.1.8
   2 H+ + H2O2 + 2 iodide → 2 H2O + iodine  (cytosol)
   Genes: Tpo

73. Leukoaminochrome Autoxidation
   leukoaminochrome + O2 → H2O2 + 2,3-Dihydro-1H-Indole-5,6-Dione  (cytosol)
   Evidence: PMID 22966478

74. Dt-Diaphorase: NADP Quinone Oxireductase, EC 1.6.5.2
   H+ + 2,3-Dihydro-1H-Indole-5,6-Dione + NADPH → leukoaminochrome + NADP+  (cytosol)
   Genes: Nqo1
   Evidence: PMID 22966478

75. Dt-Diaphorase: NAD Quinone Oxireductase, EC 1.6.5.2
   H+ + 2,3-Dihydro-1H-Indole-5,6-Dione + NADH → leukoaminochrome + NAD+  (cytosol)
   Genes: Nqo1
   Evidence: PMID 22966478

76. aminochrome tautomerisation to 5,6-dihydroxyindole
   2,3-Dihydro-1H-Indole-5,6-Dione → 5,6-dihydroxyindole  (cytosol)
   Evidence: PMID 17395592
   Note: Non-enzymatic rearrangement of aminochrome (dopaminochrome) to 5,6-dihydroxyindole (PMID:17395592); RHEA:70199 is catalysed only by an insect enzyme (Drosophila yellow-h).

77. 2, 3-Dihydro-1H-Indole-5, 6-Dione Glutathione Conjugation, EC 2.5.1.18
   GSH + 2,3-Dihydro-1H-Indole-5,6-Dione ⇌ 5-S-glutathionyl-aminochrome reduced  (cytosol)
   Genes: Gstm7
   Evidence: PMID 24548101